DTTP biosynthesis in Lachnobacterium bovis DSM 14045

Class: Pyrimidine metabolism. Proteins placed by automatic annotation (unreviewed entries).

Member: thymidylate synthase (EC 2.1.1.45). Genes: thyA (SAMN02910414_01450, A0A1H3JHD4)
  dUMP + (6R)-5,10-methylene-5,6,7,8-tetrahydrofolate = 7,8-dihydrofolate + dTMP [RHEA:12104]
